# Oxidative phosphorylation - Leuconostoc gasicomitatum
KEGG pathway lgs00190
Organism: Leuconostoc gasicomitatum (Prokaryotes > Bacteria > Bacilli > Leuconostoc)
Projected from a reference pathway through KEGG orthologs, so not all of it need apply to this organism.
Class: Metabolism > Energy metabolism

[Genes]
  ndh (LEGAS_1702): NADH dehydrogenase [K03885; EC 1.6.5.9]
  cydA (LEGAS_1334): cytochrome D ubiquinol oxidase subunit I [K00425; EC 7.1.1.7]
  cydB (LEGAS_1333): cytochrome D ubiquinol oxidase, subunit II [K00426; EC 7.1.1.7]
  atpA (LEGAS_1766): ATP synthase F1, alpha subunit [K02111; EC 7.1.2.2, 7.2.2.1]
  atpD (LEGAS_1764): ATP synthase F1, beta subunit [K02112; EC 7.1.2.2, 7.2.2.1]
  atpG (LEGAS_1765): ATP synthase F1, gamma subunit [K02115]
  atpH (LEGAS_1767): ATP synthase F1, delta subunit [K02113]
  atpC (LEGAS_1763): ATP synthase F1, epsilon subunit [K02114]
  atpB (LEGAS_1770): ATP synthase F0, A subunit [K02108]
  atpF (LEGAS_1768): ATP synthase F0, B subunit [K02109]
  atpE (LEGAS_1769): ATP synthase F0, C subunit [K02110]
  ppaC (LEGAS_0792): Manganese-dependent inorganic pyrophosphatase [K15986; EC 3.6.1.1]
  ppk (LEGAS_1669): polyphosphate kinase [K00937; EC 2.7.4.1]

[Modules complete in this genome]
  F-type ATPase, prokaryotes and chloroplasts (M00157)
